Organism: Millerozyma farinosa CBS 7064. Proteins placed by automatic annotation (unreviewed entries).

Sub-pathway: 2-hydroxy-3-oxobutyl phosphate from D-ribulose 5-phosphate
Step 1 of 1: 3,4-dihydroxy-2-butanone-4-phosphate synthase (EC 4.1.99.12). Genes: Piso0_001512 (GNLVRS01_PISO0F08035g, G8YKZ9), Piso0_001512 (GNLVRS01_PISO0E06692g, G8YND0)
  D-ribulose 5-phosphate = (2S)-2-hydroxy-3-oxobutyl phosphate + formate + H(+) [RHEA:18457]

Sub-pathway: riboflavin from 2-hydroxy-3-oxobutyl phosphate and 5-amino-6-(D-ribitylamino)uracil
Step 1 of 2: 6,7-dimethyl-8-ribityllumazine synthase (EC 2.5.1.78). Genes: Piso0_002172 (GNLVRS01_PISO0J06235g, G8YBW5), Piso0_002172 (GNLVRS01_PISO0I04430g, G8YEB5)
  (2S)-2-hydroxy-3-oxobutyl phosphate + 5-amino-6-(D-ribitylamino)uracil = 6,7-dimethyl-8-(1-D-ribityl)lumazine + phosphate + 2 H2O + H(+) [RHEA:26152]

Not placed at a step:
Member: 2,5-diamino-6-(ribosylamino)-4(3H)-pyrimidinone 5'-phosphate reductase (EC 1.1.1.302). Genes: Piso0_001534 (GNLVRS01_PISO0F08519g, G8YL21)
  2,5-diamino-6-(1-D-ribitylamino)pyrimidin-4(3H)-one 5'-phosphate + NAD(+) = 2,5-diamino-6-(1-D-ribosylamino)pyrimidin-4(3H)-one 5'-phosphate + NADH + H(+) [RHEA:27274]
  2,5-diamino-6-(1-D-ribitylamino)pyrimidin-4(3H)-one 5'-phosphate + NADP(+) = 2,5-diamino-6-(1-D-ribosylamino)pyrimidin-4(3H)-one 5'-phosphate + NADPH + H(+) [RHEA:27278]

Pathway: riboflavin biosynthesis (cofactor biosynthesis) in Millerozyma farinosa CBS 7064.
